A KEGG organism pathway
Organism: Singulisphaera acidiphila (Prokaryotes > Bacteria > Planctomycetota > Singulisphaera)
Genes are placed on KEGG's reference pathway by orthology. The organism may not use every step.

## Reaction sequence 1 (genes listed for only part of it)
1. Pyruvate => (R)-2-Methylmalate. Reaction R07399. No gene is listed for this step.
2. (R)-2-Methylmalate <=> 2-Methylmaleate. (R)-2-Methylmalate <=> 2-Methylmaleate + H2O (R03896, EC 4.2.1.35). Catalysed by 3-isopropylmalate/(R)-2-methylmalate dehydratase large subunit: Sinac_3733; 3-isopropylmalate/(R)-2-methylmalate dehydratase small subunit: Sinac_3732.
3. 2-Methylmaleate <=> D-erythro-3-Methylmalate. 2-Methylmaleate + H2O <=> D-erythro-3-Methylmalate (R03898, EC 4.2.1.35). Catalysed by 3-isopropylmalate/(R)-2-methylmalate dehydratase large subunit: Sinac_3733; 3-isopropylmalate/(R)-2-methylmalate dehydratase small subunit: Sinac_3732.
4. D-erythro-3-Methylmalate <=> 2-Oxobutanoate. 2-Oxobutanoate + CO2 + NADH + H+ <=> D-erythro-3-Methylmalate + NAD+ (R00994, EC 1.1.1.85). Catalysed by 3-isopropylmalate dehydrogenase: Sinac_1400, Sinac_6684.

## Further reactions
  Pyruvate => Parapyruvate. Parapyruvate <=> 2 Pyruvate (R00008, EC 4.1.3.17). Catalysed by 4-hydroxy-4-methyl-2-oxoglutarate aldolase: Sinac_5333, Sinac_6464.
  Pyruvate => (S)-2-Acetolactate. (S)-2-Acetolactate + CO2 <=> 2 Pyruvate (R00226, EC 2.2.1.6). Catalysed by acetolactate synthase I/II/III large subunit: Sinac_2269, Sinac_1578, Sinac_3931, Sinac_6396; acetolactate synthase I/III small subunit: Sinac_4979.
  (S)-2-Acetolactate => (R)-Acetoin. (S)-2-Acetolactate <=> (R)-Acetoin + CO2 (R02948, EC 4.1.1.5). Catalysed by acetolactate decarboxylase: Sinac_5100.
  Itaconate <=> Itaconyl-CoA. ATP + Itaconate + CoA <=> ADP + Orthophosphate + Itaconyl-CoA (R02404, EC 6.2.1.5). Catalysed by succinyl-CoA synthetase alpha subunit: Sinac_3041; succinyl-CoA synthetase beta subunit: Sinac_3040.

## Compounds on the reference map, across all species
Pyruvate; Acetyl-CoA; L-Glutamate; 2-Oxoglutarate; Acetate; Glyoxylate; Propanoyl-CoA; 2-Oxobutanoate; cis-Aconitate; Itaconate; Itaconyl-CoA; 4-Methylene-L-glutamate; (R)-Acetoin; (3S)-Citramalyl-CoA; 4-Methylene-L-glutamine; Mesaconate; 2-Methylmaleate; trans-Aconitate; (R)-2-Methylmalate; (S)-2-Methylmalate; 2-Hydroxyglutarate; Propanoyl phosphate; L-threo-3-Methylaspartate; (S)-2-Acetolactate; L-erythro-3-Methylmalyl-CoA; 2-Methylfumaryl-CoA; L-threo-3-Methylmalate; Methyloxaloacetate; D-threo-3-Methylmalate; D-erythro-3-Methylmalate; Parapyruvate; 4-Hydroxy-4-methylglutamate; 4-Methylene-2-oxoglutarate; 4-Methyl-L-glutamate; 2-Hydroxyparaconate

Name of this pathway: C5-Branched dibasic acid metabolism - Singulisphaera acidiphila
KEGG pathway saci00660
Class: Metabolism > Carbohydrate metabolism

## Related pathways
  Glycolysis / Gluconeogenesis; Citrate cycle (TCA cycle); Alanine, aspartate and glutamate metabolism; Valine, leucine and isoleucine biosynthesis; Pyruvate metabolism; Propanoate metabolism; Nicotinate and nicotinamide metabolism
